EMBL GEMs Lactobacillus concavus DSM 17758: Arginine and proline metabolism
Organism: Lactobacillus concavus DSM 17758
7 reactions and 4 genes.
The model file names no subsystems; reactions are grouped by the subsystem or pathway that their identifiers have in BiGG, VMH, KEGG or MetaCyc, so a group may be only a fragment of its pathway.

1. Carbamoyl-phosphate synthase (glutamine-hydrolysing) (CBPS), EC 6.3.5.5
   2 ATP + L-Glutamine + H2O + Bicarbonate → 2 ADP + Carbamoyl phosphate + L-Glutamate + 2 H+ + Phosphate  (cytosol)
   Genes: WP_057823982.1 and WP_057824115.1

2. Ornithine Decarboxylase (ORNDC), EC 4.1.1.17
   H+ + Ornithine → CO2 + Putrescine  (cytosol)
   Genes: WP_083479035.1

3. Ornithine transaminase (ORNTA), EC 2.6.1.13
   2-Oxoglutarate + Ornithine → L-Glutamate + L-Glutamate 5-semialdehyde  (cytosol)

4. L-glutamate 5-semialdehyde dehydratase (spontaneous) (G5SADs)
   L-Glutamate 5-semialdehyde → 1-Pyrroline-5-carboxylate + H+ + H2O  (cytosol)
   Genes: none (spontaneous)

5. Pyrroline-5-carboxylate reductase (P5CR), EC 1.5.1.2
   1-Pyrroline-5-carboxylate + 2 H+ + NADPH → NADP+ + L-Proline  (cytosol)
   Genes: WP_057825077.1

6. Proline dehydrogenase (PROD2), EC 1.5.99.8
   FAD + L-Proline → 1-Pyrroline-5-carboxylate + FADH2 + H+  (cytosol)

7. Pyrroline-5-carboxylate reductase(nadh) (P5CRx), EC 1.5.99.8
   1-Pyrroline-5-carboxylate + 2 H+ + NADH → NAD+ + L-Proline  (cytosol)
   Genes: WP_057825077.1

Genes: WP_057823982.1, WP_057824115.1, WP_083479035.1, WP_057825077.1